Regulon: Solyc08g081610.2 targets
Species: Solanum lycopersicum
Database: PlantRegMap
Method: promoter motif matches that lie in conserved elements or pass the FunTFBS conservation filter

Targets with a functional binding site (FunTFBS) (19):
ABCG33, MLO, Solyc01g073820.2, Solyc02g032950.2, Solyc02g077470.2, Solyc02g080130.2, Solyc02g090450.2, Solyc03g083010.2, Solyc03g113940.2, Solyc04g083010.2, Solyc05g008110.2, Solyc06g005620.2, Solyc06g071150.2, Solyc07g044830.2, Solyc08g077790.2, Solyc09g075330.2, Solyc10g044870.1, Solyc11g007380.1, TRM10/11

Targets with a motif in a conserved element (93):
Solyc01g007040.2 Solyc03g083190.1 Solyc01g091840.2 Solyc07g056320.2 Solyc12g026410.1 Solyc05g054650.1 Solyc02g080600.1 Solyc04g071710.2 Solyc03g112990.1 Solyc07g009290.2 Solyc02g081450.2 Solyc01g106830.2 Solyc12g096470.1 Solyc03g033810.2 Solyc09g011220.2 Solyc07g018200.1 Solyc02g080780.2 Solyc00g020000.1 Solyc08g081610.2 Solyc09g010780.2 Solyc06g054530.2 Solyc03g025380.2 Solyc02g089900.1 Solyc02g093220.2 Solyc11g072440.1
Solyc11g068940.1 Solyc06g054490.2 Solyc08g075140.1 Solyc02g091710.2 Solyc01g009040.2 Solyc03g083160.1 Solyc10g081790.1 Solyc05g051800.2 Solyc02g087260.1 Solyc03g117150.2 Solyc09g056080.1 Solyc03g122090.2 Solyc01g106530.1 Solyc08g082790.2 Solyc07g063830.2 Solyc03g097960.1 Solyc05g005670.1 Solyc08g083370.2 Solyc10g081390.1 Solyc02g082010.1 Solyc04g057830.1 Solyc06g076100.2 Solyc01g103880.2 Solyc05g045770.1 Solyc05g026200.1
Solyc01g007510.1 Solyc03g062800.1 Solyc06g036410.1 5PT4 Solyc08g083270.1 Solyc01g106520.1 Solyc06g071800.2 Solyc08g082460.2 Solyc09g005860.2 Solyc07g009310.2 Solyc01g102700.2 Solyc10g086490.1 Solyc09g047910.2 Solyc04g049240.1 Solyc06g072460.1 Solyc01g007030.2 Solyc02g084790.2 Solyc03g025920.2 Solyc04g051060.1 Solyc00g019990.1 Solyc01g073830.1 Solyc06g036420.1 Solyc10g077020.1 Solyc07g055970.1 Solyc01g007530.2
Solyc07g055010.2 Solyc04g056510.1 Solyc11g061860.1 Solyc01g097200.1 Solyc09g031590.2 Solyc02g088130.1 Solyc01g096460.2 Solyc09g098460.1 Solyc07g056170.2 Solyc01g088470.2 Solyc09g009890.2 Solyc00g013100.1 Solyc10g047290.1 Solyc06g073220.1 Solyc01g090650.1 Solyc01g099080.2 Solyc01g073890.2 Solyc11g045480.1
